A KEGG organism pathway
Organism: Legionella sp. PC997 (Prokaryotes > Bacteria > other Gammaproteobacteria > Legionella)
The steps and any description are KEGG's general ones. This genome's genes are matched to them by orthology.
Only part of this genome's gene assignments is listed here.

Reactions:
- D-Fructose 1,6-bisphosphate <=> D-Glyceraldehyde 3-phosphate. D-Fructose 1,6-bisphosphate <=> Glycerone phosphate + D-Glyceraldehyde 3-phosphate (R01068, EC 4.1.2.13). Catalysed by fructose-bisphosphate aldolase, class I: HBNCFIEN_02602.
- D-Fructose 1-phosphate <=> Glycerone phosphate + D-Glyceraldehyde (R02568, EC 4.1.2.13). Catalysed by fructose-bisphosphate aldolase, class I: HBNCFIEN_02602.

Name of this pathway: Fructose and mannose metabolism - Legionella sp. PC997
KEGG pathway legi00051
Class: Metabolism > Carbohydrate metabolism
